Organism: Caenibius tardaugens NBRC 16725, genome GCF_003860345.1 (Alphaproteobacteria); 3 of 4 orthologous groups of one pathway present.

- TamB, Autotransporter translocation and assembly protein TamB (COG2911): EGO55_RS13120 (WP_021690359.1, 1395 aa)
- Hia, Type Vc autotransporter adhesin, Ata/Hia family (COG5295): EGO55_RS10250 (WP_021689503.1, 465 aa)
- EstA, Secreted esterase EstA, contains T5SS autotransporter beta-barrel domain (COG5571): EGO55_RS04805 (WP_124916720.1, 1779 aa)
Not found in this genome: FhaC (COG2831)

Pathway or system: Type V secretion system.
